Candidatus Methylomirabilis oxyfera

Carbohydrate-active enzymes of this genome, by CAZy family (locus or protein name [GenBank protein]).
Taxonomy ID: 671143
Lineage: cellular organisms; Bacteria; Bacteria incertae sedis; Bacteria candidate phyla; Candidatus Methylomirabilota; Candidatus Methylomirabilia; Candidatus Methylomirabilales; Candidatus Methylomirabilaceae; Candidatus Methylomirabilis
Glycoside Hydrolases (GH) in 11 proteins; GlycosylTransferases (GT) in 61 proteins; Carbohydrate Esterases (CE) in 1 proteins; Carbohydrate-Binding Modules (CBM) in 2 proteins

GH3
  DAMO_1466 [CBE68526.1]
GH8
  DAMO_0178 [CBE67286.1]
GH23
  DAMO_0450 [CBE67528.1]
  DAMO_2417 [CBE69465.1]
GH23+CBM50+CBM50+CBM50
  DAMO_2771 [CBE69844.1]
GH44
  DAMO_1282 (CelM) [CBE68342.1]
GH57
  DAMO_2632 [CBE69705.1]
  DAMO_2883 [CBE69956.1]
GH123
  DAMO_0214 [CBE67316.1]
GHnc
  DAMO_0621 [CBE67694.1]
GT2
  DAMO_0182 [CBE67290.1]
  DAMO_0226 [CBE67327.1]
  DAMO_0262 [CBE67360.1]
  DAMO_0271 [CBE67368.1]
  DAMO_0303 [CBE67395.1]
  DAMO_0311 [CBE67402.1]
  DAMO_0313 [CBE67404.1]
  DAMO_0614 [CBE67687.1]
  DAMO_0932 (YkcC) [CBE67993.1]
  DAMO_1459 [CBE68519.1]
  DAMO_1634 [CBE68692.1]
  DAMO_0249 [CBE67347.1]
  DAMO_0256 [CBE67354.1]
  DAMO_0257 [CBE67355.1]
  DAMO_0295 [CBE67387.1]
  DAMO_0905 [CBE67966.1]
  DAMO_0910 [CBE67971.1]
  DAMO_0926 [CBE67987.1]
  DAMO_0928 [CBE67989.1]
  DAMO_1778 (probable fragment) [CBE68836.1]
  DAMO_1782 [CBE68840.1]
  DAMO_2980 [CBE70053.1]
GT2+GT4+GT2+GT2+GT2
  DAMO_1783 [CBE68841.1]
GT4
  DAMO_0203 [CBE67307.1]
  DAMO_0204 [CBE67308.1]
  DAMO_0205 [CBE67309.1]
  DAMO_0210 [CBE67313.1]
  DAMO_0255 [CBE67353.1]
  DAMO_0263 [CBE67361.1]
  DAMO_0805 [CBE67868.1]
  DAMO_2999 [CBE70072.1]
  DAMO_0220 [CBE67322.1]
  DAMO_0292 [CBE67384.1]
  DAMO_0293 [CBE67385.1]
  DAMO_1068 [CBE68128.1]
  DAMO_1746 [CBE68804.1]
  DAMO_2983 [CBE70056.1]
GT5
  DAMO_2558 (GlgA) [CBE69631.1]
GT9
  DAMO_0272 [CBE67369.1]
  DAMO_1640 (WaaC) [CBE68698.1]
  DAMO_1641 [CBE68699.1]
GT19
  DAMO_1646 (LpxB) [CBE68704.1]
GT28
  DAMO_2297 (MurG) [CBE69347.1]
GT30
  DAMO_1644 (KdtA) [CBE68702.1]
GT35
  DAMO_0738 (GlgP) [CBE67807.1]
  DAMO_0969 (GlgP) [CBE68030.1]
  DAMO_1256 [CBE68316.1]
GT51
  DAMO_0638 [CBE67711.1]
  DAMO_0869 [CBE67930.1]
  DAMO_1846 (MrcA) [CBE68896.1]
  DAMO_2095 [CBE69145.1]
  DAMO_2890 [CBE69963.1]
GT81
  DAMO_1539 [CBE68599.1]
  DAMO_1541 [CBE68601.1]
GT83
  DAMO_0274 [CBE67371.1]
  DAMO_1633 (fragment) [CBE68691.1]
  DAMO_2261 [CBE69311.1]
GT119
  DAMO_3135 (MrdB) [CBE70208.1]
  DAMO_2298 (FtsW) [CBE69348.1]
GTnc
  DAMO_1787 [CBE68845.1]
CE11
  DAMO_2751 (LpxC) [CBE69824.1]
CBM48+GH13
  DAMO_2884 (GlgB) [CBE69957.1]